MapMan bin: DNA damage response > homologous recombination repair (HR)
Species: Avicennia marina
Database: MapMan bin assignment (PLAZA 5.0)
Identifier: 14.3
Parent bin: DNA damage response
Child terms with annotated genes: DNA damage response > homologous recombination repair (HR) > BRCA1-BARD1 DNA-damage response heterodimer (4); DNA damage response > homologous recombination repair (HR) > BRCC DNA-damage response complex (6); DNA damage response > homologous recombination repair (HR) > DNA resection MRE11-RAD50-NBS1 (MRN) complex (3); DNA damage response > homologous recombination repair (HR) > exonuclease (EXO1) (1); DNA damage response > homologous recombination repair (HR) > repair factor (MDC1) (2); DNA damage response > homologous recombination repair (HR) > Smc5-Smc6 complex (9); DNA damage response > homologous recombination repair (HR) > ssDNA endonuclease (COM1/SAE2) (2); DNA damage response > homologous recombination repair (HR) > single-strand annealing (SSA) pathway (1)

DNA damage response > homologous recombination repair (HR) > BRCA1-BARD1 DNA-damage response heterodimer (4):
MSTRG.14209, MSTRG.18343, MSTRG.21471, MSTRG.7525

DNA damage response > homologous recombination repair (HR) > BRCC DNA-damage response complex (6):
- MSTRG.11670
- MSTRG.1188
- MSTRG.18977
- MSTRG.25940
- MSTRG.26502
- MSTRG.9436

DNA damage response > homologous recombination repair (HR) > DNA resection MRE11-RAD50-NBS1 (MRN) complex (3):
- MSTRG.9796
- MSTRG.3663
- MSTRG.5819

DNA damage response > homologous recombination repair (HR) > exonuclease (EXO1) (1):
MSTRG.16192

DNA damage response > homologous recombination repair (HR) > repair factor (MDC1) (2):
MSTRG.18194, MSTRG.24773

DNA damage response > homologous recombination repair (HR) > Smc5-Smc6 complex (9):
MSTRG.15242, MSTRG.21091, MSTRG.17563, MSTRG.15834, MSTRG.28166, MSTRG.17554, MSTRG.8830, MSTRG.19901, MSTRG.17010

DNA damage response > homologous recombination repair (HR) > ssDNA endonuclease (COM1/SAE2) (2):
MSTRG.5009, MSTRG.20601

DNA damage response > homologous recombination repair (HR) > single-strand annealing (SSA) pathway (1):
MSTRG.12620
